GMP biosynthesis in Rathayibacter toxicus

Class: Purine metabolism. Proteins placed by automatic annotation (unreviewed entries).

Sub-pathway: GMP from XMP (L-Gln route)
Step 1 of 1: GMP synthase (glutamine-hydrolyzing) (EC 6.3.5.2). Genes: guaA (VT73_04045, A0A0C5BJ38)
  XMP + L-glutamine + ATP + H2O = GMP + L-glutamate + AMP + diphosphate + 2 H(+) [RHEA:11680]
